# Purine metabolism - Cellulosilyticum lentocellum
KEGG pathway cle00230
Organism: Cellulosilyticum lentocellum (Prokaryotes > Bacteria > Clostridia > Cellulosilyticum)
The steps and any description are KEGG's general ones. This genome's genes are matched to them by orthology.
Class: Metabolism > Nucleotide metabolism

De novo purine biosynthesis, PRPP + glutamine => IMP (module M00048, complete in this genome)
1. 5-Phospho-alpha-D-ribose 1-diphosphate + L-Glutamine => 5-Phosphoribosylamine. 5-Phosphoribosylamine + Diphosphate + L-Glutamate <=> L-Glutamine + 5-Phospho-alpha-D-ribose 1-diphosphate + H2O (R01072, EC 2.4.2.14). Catalysed by amidophosphoribosyltransferase: Clole_1468, Clole_1571.
2. 5-Phosphoribosylamine => 5'-Phosphoribosylglycinamide. ATP + 5-Phosphoribosylamine + Glycine <=> ADP + Orthophosphate + 5'-Phosphoribosylglycinamide (R04144, EC 6.3.4.13). Catalysed by phosphoribosylamine---glycine ligase: Clole_1471.
3. 5'-Phosphoribosylglycinamide => 5'-Phosphoribosyl-N-formylglycinamide. 10-Formyltetrahydrofolate + 5'-Phosphoribosylglycinamide <=> Tetrahydrofolate + 5'-Phosphoribosyl-N-formylglycinamide (R04325, EC 2.1.2.2). Catalysed by phosphoribosylglycinamide formyltransferase 1: Clole_1470.
4. 5'-Phosphoribosyl-N-formylglycinamide => 2-(Formamido)-N1-(5'-phosphoribosyl)acetamidine. ATP + 5'-Phosphoribosyl-N-formylglycinamide + L-Glutamine + H2O <=> ADP + Orthophosphate + 2-(Formamido)-N1-(5'-phosphoribosyl)acetamidine + L-Glutamate (R04463, EC 6.3.5.3). Catalysed by phosphoribosylformylglycinamidine synthase: Clole_1465.
5. 2-(Formamido)-N1-(5'-phosphoribosyl)acetamidine => Aminoimidazole ribotide. ATP + 2-(Formamido)-N1-(5'-phosphoribosyl)acetamidine <=> ADP + Orthophosphate + Aminoimidazole ribotide (R04208, EC 6.3.3.1). Catalysed by phosphoribosylformylglycinamidine cyclo-ligase: Clole_1469.
6. Aminoimidazole ribotide => 5-Carboxyamino-1-(5-phospho-D-ribosyl)imidazole. ATP + Aminoimidazole ribotide + HCO3- <=> ADP + Orthophosphate + 5-Carboxyamino-1-(5-phospho-D-ribosyl)imidazole (R07404, EC 6.3.4.18). Catalysed by 5-(carboxyamino)imidazole ribonucleotide synthase: Clole_3489.
7. 5-Carboxyamino-1-(5-phospho-D-ribosyl)imidazole <=> 1-(5-Phospho-D-ribosyl)-5-amino-4-imidazolecarboxylate (R07405, EC 5.4.99.18). Catalysed by 5-(carboxyamino)imidazole ribonucleotide mutase: Clole_3961, Clole_1466.
8. 1-(5-Phospho-D-ribosyl)-5-amino-4-imidazolecarboxylate <=> 1-(5'-Phosphoribosyl)-5-amino-4-(N-succinocarboxamide)-imidazole. ATP + 1-(5-Phospho-D-ribosyl)-5-amino-4-imidazolecarboxylate + L-Aspartate <=> ADP + Orthophosphate + 1-(5'-Phosphoribosyl)-5-amino-4-(N-succinocarboxamide)-imidazole (R04591, EC 6.3.2.6). Catalysed by phosphoribosylaminoimidazole-succinocarboxamide synthase: Clole_1467.
9. 1-(5'-Phosphoribosyl)-5-amino-4-(N-succinocarboxamide)-imidazole <=> 1-(5'-Phosphoribosyl)-5-amino-4-imidazolecarboxamide. 1-(5'-Phosphoribosyl)-5-amino-4-(N-succinocarboxamide)-imidazole <=> Fumarate + 1-(5'-Phosphoribosyl)-5-amino-4-imidazolecarboxamide (R04559, EC 4.3.2.2). Catalysed by adenylosuccinate lyase: Clole_2465.
10. 1-(5'-Phosphoribosyl)-5-amino-4-imidazolecarboxamide => 1-(5'-Phosphoribosyl)-5-formamido-4-imidazolecarboxamide. 10-Formyltetrahydrofolate + 1-(5'-Phosphoribosyl)-5-amino-4-imidazolecarboxamide <=> Tetrahydrofolate + 1-(5'-Phosphoribosyl)-5-formamido-4-imidazolecarboxamide (R04560, EC 2.1.2.3). Catalysed by phosphoribosylaminoimidazolecarboxamide formyltransferase / IMP cyclohydrolase: Clole_3207.
11. 1-(5'-Phosphoribosyl)-5-formamido-4-imidazolecarboxamide <=> IMP. IMP + H2O <=> 1-(5'-Phosphoribosyl)-5-formamido-4-imidazolecarboxamide (R01127, EC 3.5.4.10). Catalysed by phosphoribosylaminoimidazolecarboxamide formyltransferase / IMP cyclohydrolase: Clole_3207; IMP cyclohydrolase: Clole_3208.

Guanine ribonucleotide biosynthesis, IMP => GDP,GTP (module M00050, complete in this genome)
1. IMP => Xanthosine 5'-phosphate. IMP + NAD+ + H2O <=> Xanthosine 5'-phosphate + NADH + H+ (R01130, EC 1.1.1.205). Catalysed by IMP dehydrogenase: Clole_3329, Clole_4236.
2. Xanthosine 5'-phosphate => GMP. ATP + Xanthosine 5'-phosphate + Ammonia <=> AMP + Diphosphate + GMP (R01230, EC 6.3.5.2). Catalysed by GMP synthase (glutamine-hydrolysing): Clole_3328. Alternatively: ATP + Xanthosine 5'-phosphate + L-Glutamine + H2O <=> AMP + Diphosphate + GMP + L-Glutamate (R01231, EC 6.3.5.2). Catalysed by GMP synthase (glutamine-hydrolysing): Clole_3328.
3. GMP <=> GDP. ATP + GMP <=> ADP + GDP (R00332, EC 2.7.4.8). Catalysed by guanylate kinase: Clole_1770.
4. GDP <=> GTP. ATP + GDP <=> ADP + GTP (R00330, EC 2.7.4.6). Catalysed by nucleoside-diphosphate kinase: Clole_0441.

Adenine ribonucleotide biosynthesis, IMP => ADP,ATP (module M00049, complete in this genome)
1. IMP => N6-(1,2-Dicarboxyethyl)-AMP. GTP + IMP + L-Aspartate <=> GDP + Orthophosphate + N6-(1,2-Dicarboxyethyl)-AMP (R01135, EC 6.3.4.4). Catalysed by adenylosuccinate synthase: Clole_1086.
2. N6-(1,2-Dicarboxyethyl)-AMP => AMP. N6-(1,2-Dicarboxyethyl)-AMP <=> Fumarate + AMP (R01083, EC 4.3.2.2). Catalysed by adenylosuccinate lyase: Clole_2465.
3. AMP <=> ADP. ATP + AMP <=> 2 ADP (R00127, EC 2.7.4.3). Catalysed by adenylate kinase: Clole_3525.
4. ADP <=> ATP. ATP + NDP <=> ADP + Nucleoside triphosphate (R00331, EC 2.7.4.6). Catalysed by nucleoside-diphosphate kinase: Clole_0441.

Deoxyribonucleotide biosynthesis, ADP/GDP/CDP/UDP => dATP/dGTP/dCTP/dUTP (module M00053, complete in this genome)
1. ADP => dADP. dADP + Thioredoxin disulfide + H2O <=> Thioredoxin + ADP (R02017, EC 1.17.4.1). Catalysed by ribonucleoside-diphosphate reductase alpha chain: Clole_3131; ribonucleoside-diphosphate reductase beta chain: Clole_3130.
2. dADP <=> dATP. ATP + dADP <=> ADP + dATP (R01137, EC 2.7.4.6). Catalysed by nucleoside-diphosphate kinase: Clole_0441.
3. New starting compound: GDP => dGDP. dGDP + Thioredoxin disulfide + H2O <=> GDP + Thioredoxin (R02019, EC 1.17.4.1). Catalysed by ribonucleoside-diphosphate reductase alpha chain: Clole_3131; ribonucleoside-diphosphate reductase beta chain: Clole_3130.
4. dGDP <=> dGTP. ATP + dGDP <=> ADP + dGTP (R01857, EC 2.7.4.6). Catalysed by nucleoside-diphosphate kinase: Clole_0441.
5. New starting compound: CDP => dCDP. dCDP + Thioredoxin disulfide + H2O <=> Thioredoxin + CDP (R02024, EC 1.17.4.1). Catalysed by ribonucleoside-diphosphate reductase alpha chain: Clole_3131; ribonucleoside-diphosphate reductase beta chain: Clole_3130.
6. dCDP => dCTP. ATP + dCDP <=> ADP + dCTP (R02326, EC 2.7.4.6). Catalysed by nucleoside-diphosphate kinase: Clole_0441.
7. New starting compound: UDP => dUDP. dUDP + Thioredoxin disulfide + H2O <=> Thioredoxin + UDP (R02018, EC 1.17.4.1). Catalysed by ribonucleoside-diphosphate reductase alpha chain: Clole_3131; ribonucleoside-diphosphate reductase beta chain: Clole_3130.
8. dUDP => dUTP. ATP + dUDP <=> ADP + dUTP (R02331, EC 2.7.4.6). Catalysed by nucleoside-diphosphate kinase: Clole_0441.

Adenine ribonucleotide degradation, AMP => Urate (module M00958, partly present)
1. AMP => IMP. Reaction R00181. No gene is listed for this step.
2. IMP => Inosine. IMP + H2O <=> Inosine + Orthophosphate (R01126, EC 3.1.3.5). Catalysed by 5'-nucleotidase: Clole_0636.
3. From the substrate of step 1: AMP => Adenosine. AMP + H2O <=> Adenosine + Orthophosphate (R00183, EC 3.1.3.5). Catalysed by 5'-nucleotidase: Clole_0636.
4. Adenosine => Inosine. Adenosine + H2O <=> Inosine + Ammonia (R01560, EC 3.5.4.4). Catalysed by adenosine deaminase: Clole_0342; purine-nucleoside/S-methyl-5'-thioadenosine phosphorylase / adenosine deaminase: Clole_2292.
5. Inosine <=> Hypoxanthine. Inosine + Orthophosphate <=> Hypoxanthine + alpha-D-Ribose 1-phosphate (R01863, EC 2.4.2.1). Catalysed by purine-nucleoside phosphorylase: Clole_1431; purine-nucleoside/S-methyl-5'-thioadenosine phosphorylase / adenosine deaminase: Clole_2292; purine/pyrimidine-nucleoside phosphorylase: Clole_1201.
6. Hypoxanthine => Xanthine. Reaction R01768 or R01769. No gene is listed for this step.
7. Xanthine => Urate. Reaction R02103 or R02107. No gene is listed for this step.

Guanine ribonucleotide degradation, GMP => Urate (module M00959, partly present)
1. GMP => Guanosine. GMP + H2O <=> Guanosine + Orthophosphate (R01227, EC 3.1.3.5). Catalysed by 5'-nucleotidase: Clole_0636.
2. Guanosine <=> Guanine. Guanosine + Orthophosphate <=> Guanine + alpha-D-Ribose 1-phosphate (R02147, EC 2.4.2.1). Catalysed by purine-nucleoside phosphorylase: Clole_1431; purine-nucleoside/S-methyl-5'-thioadenosine phosphorylase / adenosine deaminase: Clole_2292; purine/pyrimidine-nucleoside phosphorylase: Clole_1201.
3. Guanine => Xanthine. Reaction R01676. No gene is listed for this step.
4. Xanthine => Urate. Reaction R02103 or R02107. No gene is listed for this step.

Further reactions
  D-Ribose 5-phosphate => 5-Phospho-alpha-D-ribose 1-diphosphate. ATP + D-Ribose 5-phosphate <=> AMP + 5-Phospho-alpha-D-ribose 1-diphosphate (R01049, EC 2.7.6.1). Catalysed by ribose-phosphate pyrophosphokinase: Clole_1541, Clole_1101.
  1-(5'-Phosphoribosyl)-5-amino-4-imidazolecarboxamide <=> 5-Amino-4-imidazolecarboxyamide. 1-(5'-Phosphoribosyl)-5-amino-4-imidazolecarboxamide + Diphosphate <=> 5-Amino-4-imidazolecarboxyamide + 5-Phospho-alpha-D-ribose 1-diphosphate (R04378, EC 2.4.2.7). Catalysed by adenine phosphoribosyltransferase: Clole_2545.
  Adenine => Hypoxanthine. Adenine + H2O <=> Hypoxanthine + Ammonia (R01244, EC 3.5.4.2). Catalysed by adenine deaminase: Clole_1804.
  Hypoxanthine => IMP. IMP + Diphosphate <=> Hypoxanthine + 5-Phospho-alpha-D-ribose 1-diphosphate (R01132, EC 2.4.2.8). Catalysed by hypoxanthine phosphoribosyltransferase: Clole_1905, Clole_3383.
  Adenine <=> Deoxyadenosine. Deoxyadenosine + Orthophosphate <=> Adenine + 2-Deoxy-D-ribose 1-phosphate (R02557, EC 2.4.2.1). Catalysed by purine-nucleoside phosphorylase: Clole_1431.
  dAMP <=> dADP. ATP + dAMP <=> ADP + dADP (R01547, EC 2.7.4.3). Catalysed by adenylate kinase: Clole_3525.
  dAMP <=> Deoxyadenosine. dAMP + H2O <=> Deoxyadenosine + Orthophosphate (R02088, EC 3.1.3.5). Catalysed by 5'-nucleotidase: Clole_0636.
  Deoxyadenosine => Deoxyinosine. Deoxyadenosine + H2O <=> Deoxyinosine + Ammonia (R02556, EC 3.5.4.4). Catalysed by adenosine deaminase: Clole_0342.
  Deoxyinosine <=> Hypoxanthine. Deoxyinosine + Orthophosphate <=> Hypoxanthine + 2-Deoxy-D-ribose 1-phosphate (R02748, EC 2.4.2.1). Catalysed by purine-nucleoside phosphorylase: Clole_1431.
  AMP <=> Adenine. AMP + Diphosphate <=> Adenine + 5-Phospho-alpha-D-ribose 1-diphosphate (R00190, EC 2.4.2.7). Catalysed by adenine phosphoribosyltransferase: Clole_2545.
  Adenosine <=> Adenine. Adenosine + Orthophosphate <=> Adenine + alpha-D-Ribose 1-phosphate (R01561, EC 2.4.2.1). Catalysed by purine-nucleoside phosphorylase: Clole_1431; purine-nucleoside/S-methyl-5'-thioadenosine phosphorylase / adenosine deaminase: Clole_2292; purine/pyrimidine-nucleoside phosphorylase: Clole_1201.
  Xanthine => Xanthosine 5'-phosphate. Xanthosine 5'-phosphate + Diphosphate <=> Xanthine + 5-Phospho-alpha-D-ribose 1-diphosphate (R02142, EC 2.4.2.22, 2.4.2.8). Catalysed by hypoxanthine phosphoribosyltransferase: Clole_1905, Clole_3383; xanthine phosphoribosyltransferase: Clole_3216.
  Xanthosine 5'-phosphate => Xanthosine. Xanthosine 5'-phosphate + H2O <=> Xanthosine + Orthophosphate (R02719, EC 3.1.3.5). Catalysed by 5'-nucleotidase: Clole_0636.
  Xanthosine <=> Xanthine. Xanthosine + Orthophosphate <=> Xanthine + alpha-D-Ribose 1-phosphate (R02297, EC 2.4.2.1). Catalysed by purine-nucleoside phosphorylase: Clole_1431; purine/pyrimidine-nucleoside phosphorylase: Clole_1201.
  ADP => P1,P4-Bis(5'-adenosyl)tetraphosphate. ADP + ATP <=> Orthophosphate + P1,P4-Bis(5'-adenosyl)tetraphosphate (R00126, EC 2.7.7.53). Catalysed by ATP adenylyltransferase: Clole_4209.
  ATP => AMP. ATP + H2O <=> AMP + Diphosphate (R00087, EC 3.6.1.9). Catalysed by nucleoside triphosphate diphosphatase: Clole_1107.
  ATP => 3',5'-Cyclic AMP. ATP <=> 3',5'-Cyclic AMP + Diphosphate (R00089, EC 4.6.1.1). Catalysed by adenylate cyclase: Clole_1117.
  ATP => dATP. ATP + Formate <=> dATP + CO2 + H2O (R11634, EC 1.1.98.6). Catalysed by ribonucleoside-triphosphate reductase (formate): Clole_1692, Clole_2017, Clole_2020.
  Guanine => GMP. GMP + Diphosphate <=> Guanine + 5-Phospho-alpha-D-ribose 1-diphosphate (R01229, EC 2.4.2.22, 2.4.2.8). Catalysed by hypoxanthine phosphoribosyltransferase: Clole_1905, Clole_3383; xanthine phosphoribosyltransferase: Clole_3216.
  dGTP => dGMP. dGTP + H2O <=> dGMP + Diphosphate (R01855, EC 3.6.1.-). Catalysed by XTP/dITP diphosphohydrolase: Clole_1115.
  dGMP <=> Deoxyguanosine. dGMP + H2O <=> Deoxyguanosine + Orthophosphate (R01968, EC 3.1.3.5). Catalysed by 5'-nucleotidase: Clole_0636.
  dGMP <=> dGDP. ATP + dGMP <=> ADP + dGDP (R02090, EC 2.7.4.8). Catalysed by guanylate kinase: Clole_1770.
  N6-Succino-2-amino-2'-deoxyadenylate => dZMP. N6-Succino-2-amino-2'-deoxyadenylate <=> dZMP + Fumarate (R12851, EC 4.3.2.2). Catalysed by adenylosuccinate lyase: Clole_2465.
  dZMP => dZDP. dZMP + ATP <=> dZDP + ADP (R12852, EC 2.7.4.8). Catalysed by guanylate kinase: Clole_1770.
  dZDP => dZTP. dZDP + ATP <=> dZTP + ADP (R12853, EC 2.7.4.6). Catalysed by nucleoside-diphosphate kinase: Clole_0441.
  Deoxyguanosine <=> Guanine. Deoxyguanosine + Orthophosphate <=> Guanine + 2-Deoxy-D-ribose 1-phosphate (R01969, EC 2.4.2.1). Catalysed by purine-nucleoside phosphorylase: Clole_1431.
  dGTP => Deoxyguanosine. dGTP + H2O <=> Deoxyguanosine + Triphosphate (R01856, EC 3.1.5.1). Catalysed by dGTPase: Clole_2355.
  GTP => GMP. GTP + H2O <=> GMP + Diphosphate (R00426, EC 3.6.1.9). Catalysed by nucleoside triphosphate diphosphatase: Clole_1107.
  GTP => Guanosine 3'-diphosphate 5'-triphosphate. ATP + GTP <=> AMP + Guanosine 3'-diphosphate 5'-triphosphate (R00429, EC 2.7.6.5). Catalysed by GTP diphosphokinase / guanosine-3',5'-bis(diphosphate) 3'-diphosphatase: Clole_2544; GTP pyrophosphokinase: Clole_2883.
  Guanosine 3',5'-bis(diphosphate) <=> GDP. Guanosine 3',5'-bis(diphosphate) + H2O <=> GDP + Diphosphate (R00336, EC 3.1.7.2). Catalysed by GTP diphosphokinase / guanosine-3',5'-bis(diphosphate) 3'-diphosphatase: Clole_2544.
  GTP => 3',5'-Cyclic GMP. GTP <=> 3',5'-Cyclic GMP + Diphosphate (R00434, EC 4.6.1.1). Catalysed by adenylate cyclase: Clole_1117.
  GTP => dGTP. GTP + Formate <=> dGTP + CO2 + H2O (R11633, EC 1.1.98.6). Catalysed by ribonucleoside-triphosphate reductase (formate): Clole_1692, Clole_2017, Clole_2020.
  IDP <=> ITP. ATP + IDP <=> ADP + ITP (R00722, EC 2.7.4.6). Catalysed by nucleoside-diphosphate kinase: Clole_0441.
  ITP => IMP. ITP + H2O <=> IMP + Diphosphate (R00720, EC 3.6.1.66). Catalysed by XTP/dITP diphosphohydrolase: Clole_1115; nucleoside triphosphate diphosphatase: Clole_1107.
  ADP-ribose => D-Ribose 5-phosphate. ADP-ribose + H2O <=> AMP + D-Ribose 5-phosphate (R01054, EC 3.6.1.13, 3.6.1.-). Catalysed by ADP-ribose diphosphatase: Clole_1597.
  alpha-D-Ribose 1-phosphate <=> D-Ribose 5-phosphate (R01057, EC 5.4.2.2, 5.4.2.7). Catalysed by phosphoglucomutase: Clole_4133; phosphopentomutase: Clole_2277.
  XTP => Xanthosine 5'-phosphate. XTP + H2O <=> Xanthosine 5'-phosphate + Diphosphate (R02720, EC 3.6.1.66). Catalysed by XTP/dITP diphosphohydrolase: Clole_1115.
  dIDP <=> dITP. ATP + dIDP <=> ADP + dITP (R03530, EC 2.7.4.6). Catalysed by nucleoside-diphosphate kinase: Clole_0441.
  dITP => 2'-Deoxyinosine 5'-phosphate. dITP + H2O <=> 2'-Deoxyinosine 5'-phosphate + Diphosphate (R03531, EC 3.6.1.66). Catalysed by XTP/dITP diphosphohydrolase: Clole_1115.
  2',3'-Cyclic AMP => 3'-AMP. 2',3'-Cyclic AMP + H2O <=> 3'-AMP (R03537, EC 3.1.4.16). Catalysed by 2',3'-cyclic-nucleotide 2'-phosphodiesterase / 3'-nucleotidase: Clole_3240.
  3'-AMP => Adenosine. 3'-AMP + H2O <=> Adenosine + Orthophosphate (R01562, EC 3.1.3.6). Catalysed by 2',3'-cyclic-nucleotide 2'-phosphodiesterase / 3'-nucleotidase: Clole_3240.
  2',3'-Cyclic GMP => Guanosine 3'-phosphate. 2',3'-Cyclic GMP + H2O <=> Guanosine 3'-phosphate (R05135, EC 3.1.4.16). Catalysed by 2',3'-cyclic-nucleotide 2'-phosphodiesterase / 3'-nucleotidase: Clole_3240.
  Guanosine 3'-phosphate => Guanosine. Guanosine 3'-phosphate + H2O <=> Guanosine + Orthophosphate (R02148, EC 3.1.3.6). Catalysed by 2',3'-cyclic-nucleotide 2'-phosphodiesterase / 3'-nucleotidase: Clole_3240.
  Sulfate => Adenylyl sulfate. ATP + Sulfate <=> Diphosphate + Adenylyl sulfate (R00529, EC 2.7.7.4). Catalysed by sulfate adenylyltransferase subunit 1: Clole_0052; sulfate adenylyltransferase subunit 2: Clole_0051.
  Adenylyl sulfate => P1,P4-Bis(5'-adenosyl)tetraphosphate. Adenylyl sulfate + ATP <=> Sulfate + P1,P4-Bis(5'-adenosyl)tetraphosphate (R01618, EC 2.7.7.53). Catalysed by ATP adenylyltransferase: Clole_4209.

Modules complete in this genome
  De novo purine biosynthesis, PRPP + glutamine => IMP (M00048)
  Adenine ribonucleotide biosynthesis, IMP => ADP,ATP (M00049)
  Guanine ribonucleotide biosynthesis, IMP => GDP,GTP (M00050)
  Deoxyribonucleotide biosynthesis, ADP/GDP/CDP/UDP => dATP/dGTP/dCTP/dUTP (M00053)
  PRPP biosynthesis, ribose-5P => PRPP (M00005)
